Organism: Fusarium oligoseptatum. Proteins placed by automatic annotation (unreviewed entries).

Member: 3-hydroxyisobutyrate dehydrogenase (EC 1.1.1.31). Genes: CEP52_006248 (A0A428TTV9)
  3-hydroxy-2-methylpropanoate + NAD(+) = 2-methyl-3-oxopropanoate + NADH + H(+) [RHEA:17681]

Pathway: L-valine degradation (amino-acid degradation) in Fusarium oligoseptatum.
